Dimethylallyl diphosphate biosynthesis in Thalassoglobus neptunius

Class: Isoprenoid biosynthesis. Proteins placed by automatic annotation (unreviewed entries).

Sub-pathway: dimethylallyl diphosphate from (2E)-4-hydroxy-3-methylbutenyl diphosphate
Step 1 of 1: 4-hydroxy-3-methylbut-2-enyl diphosphate reductase (EC 1.17.7.4). Genes: ispH (KOR42_14210, A0A5C5X809)
  isopentenyl diphosphate + 2 oxidized [2Fe-2S]-[ferredoxin] + H2O = (2E)-4-hydroxy-3-methylbut-2-enyl diphosphate + 2 reduced [2Fe-2S]-[ferredoxin] + 2 H(+) [RHEA:24488]
  dimethylallyl diphosphate + 2 oxidized [2Fe-2S]-[ferredoxin] + H2O = (2E)-4-hydroxy-3-methylbut-2-enyl diphosphate + 2 reduced [2Fe-2S]-[ferredoxin] + 2 H(+) [RHEA:24825]
